Lipid A biosynthesis in Melioribacter roseus P3M-2

Genome GCF_000279145.1 (Other_Bacteria); 9 of 9 orthologous groups present.

- LpxA, Acyl-[acyl carrier protein]--UDP-N-acetylglucosamine O-acyltransferase (COG1043; EC 2.3.1.129): MROS_RS09695 (WP_014856544.1, 259 aa)
  a (3R)-hydroxyacyl-[ACP] + UDP-N-acetyl-alpha-D-glucosamine = a UDP-3-O-[(3R)-3-hydroxyacyl]-N-acetyl-alpha-D-glucosamine + holo-[ACP]
- LpxC, UDP-3-O-acyl-N-acetylglucosamine deacetylase (COG0774; EC 3.5.1.108): MROS_RS09700 (WP_014856545.1, 471 aa)
  a UDP-3-O-[(3R)-3-hydroxyacyl]-N-acetyl-alpha-D-glucosamine + H2O = a UDP-3-O-[(3R)-3-hydroxyacyl]-alpha-D-glucosamine + acetate
- LpxD, UDP-3-O-[3-hydroxymyristoyl] glucosamine N-acyltransferase (COG1044; EC 2.3.1.191): MROS_RS09705 (WP_014856546.1, 351 aa)
  a UDP-3-O-[(3R)-3-hydroxyacyl]-alpha-D-glucosamine + a (3R)-hydroxyacyl-[ACP] = a UDP-2-N,3-O-bis[(3R)-3-hydroxyacyl]-alpha-D-glucosamine + holo-[ACP] + H(+)
- LpxB, Lipid A disaccharide synthetase (COG0763; EC 2.4.1.182): MROS_RS09490 (WP_014856503.1, 377 aa)
  a lipid X + a UDP-2-N,3-O-bis[(3R)-3-hydroxyacyl]-alpha-D-glucosamine = a lipid A disaccharide + UDP + H(+)
- LpxK, Tetraacyldisaccharide-1-P 4'-kinase (Lipid A 4'-kinase) (COG1663; EC 2.7.1.130): MROS_RS09480 (WP_014856501.1, 355 aa)
  a lipid A disaccharide + ATP = a lipid IVA + ADP + H(+)
- KdsA, 3-deoxy-D-manno-octulosonic acid (KDO) 8-phosphate synthase (COG2877; EC 2.5.1.55): MROS_RS02035 (WP_014855064.1, 271 aa)
  D-arabinose 5-phosphate + phosphoenolpyruvate + H2O = 3-deoxy-alpha-D-manno-2-octulosonate-8-phosphate + phosphate
- KdsB, CMP-2-keto-3-deoxyoctulosonic acid synthetase (COG1212; EC 2.7.7.38): MROS_RS02055 (WP_014855068.1, 253 aa)
  3-deoxy-alpha-D-manno-oct-2-ulosonate + CTP = CMP-3-deoxy-beta-D-manno-octulosonate + diphosphate
- KdtA, 3-deoxy-D-manno-octulosonic-acid transferase (COG1519; EC 2.4.99.12;EC 2.4.99.13): MROS_RS08035 (WP_014856230.1, 424 aa)
  a lipid IVA + CMP-3-deoxy-beta-D-manno-octulosonate = an alpha-Kdo-(2->6)-lipid IVA + CMP + H(+); an alpha-Kdo-(2->6)-lipid IVA + CMP-3-deoxy-beta-D-manno-octulosonate = an alpha-Kdo-(2->4)-alpha-Kdo-(2->6)-lipid IVA + CMP + H(+)
- LpxP, Palmitoleoyl-ACP: Kdo2-lipid-IV acyltransferase (COG1560; EC 2.3.1.242): MROS_RS01485 (WP_014854963.1, 291 aa)
  (9Z)-hexadecenoyl-[ACP] + alpha-Kdo-(2->4)-alpha-Kdo-(2->6)-lipid IVA (E. coli) = (9Z)-hexadecenoyl-(Kdo)2-lipid IVA (E. coli) + holo-[ACP]
